Gut microbiome atlas model msp_0393: Reactions with no subsystem (part 2 of 3)
Organism: unclassified Ruminococcaceae (metagenomic species pangenome msp_0393)
511 reactions.

- fa6coa + 1-isohexadecanoyl-sn-glycerol 3-phosphate -> CoA + 1,2-diisohexadecanoyl-sn-glycerol 3-phosphate in the cytosol. isohexadecanoyl-1-acylglycerol-3-phosphate O-acyltransferase (EC 2.3.1.51), no gene assigned.
- ATP + CoA + H+ + ocdca -> PPi + AMP + strcoa in the cytosol. fatty-acid-CoA ligase (octadecanoate transport via vectoral Co-A coupling) (EC 6.2.1.3), no gene assigned.
- strcoa + 1-octadecanoyl-sn-glycerol 3-phosphate -> CoA + 1,2-dioctadecanoyl-sn-glycerol 3-phosphate in the cytosol. stearoyl-1-acylglycerol-3-phosphate O-acyltransferase (EC 2.3.1.51), no gene assigned.
- ATP + CoA + H+ + hexadecenoate -> PPi + AMP + Hexadecenoyl-CoA in the cytosol. fatty-acid-CoA ligase (hexadecenoate transport via vectoral Co-A coupling) (EC 6.2.1.3), no gene assigned.
- Myristoyl-CoA + 1-tetradecanoyl-sn-glycerol 3-phosphate -> CoA + 1,2-ditetradecanoyl-sn-glycerol 3-phosphate in the cytosol. myristoyl-1-acylglycerol-3-phosphate O-acyltransferase (EC 2.3.1.51), no gene assigned.
- ATP + CoA + H+ + octadecenoate -> PPi + AMP + Octadecenoyl-CoA in the cytosol. fatty-acid-CoA ligase (octadecenoate transport via vectoral Co-A coupling) (EC 6.2.1.3), no gene assigned.
- H2O + 1-tetradec-7-enoyl-sn-glycerol 3-phosphate -> H+ + Glycerol-3-phosphate + tetradecenoate in the cytosol. Lysophospholipase L1 (2-acylglycerophosphotidate, n-C14:1) (periplasm) (EC 3.1.1.5), no gene assigned.
- ATP + CoA + H+ + tetradecenoate -> PPi + AMP + Tetradecenoyl-CoA in the cytosol. fatty-acid-CoA ligase (tetradecenoate transport via vectoral Co-A coupling) (EC 6.2.1.3), no gene assigned.
- Dodecanoyl-ACP + 1-dodecanoyl-sn-glycerol 3-phosphate -> ACP + 1,2-didodecanoyl-sn-glycerol 3-phosphate in the cytosol. 1-tetradecanoyl-sn-glycerol 3-phosphate O-acyltransferase (n-C12:0) (EC 2.3.1.51), no gene assigned.
- H2O + 1-dodecanoyl-sn-glycerol 3-phosphate -> H+ + Glycerol-3-phosphate + ddca in the cytosol. Lysophospholipase L1 (2-acylglycerophosphotidate, n-C12:0) (periplasm) (EC 3.1.1.5), no gene assigned.
- ATP + CoA + H+ + ddca -> PPi + AMP + Lauroyl-CoA in the cytosol. fatty-acid-CoA ligase (dodecanoate transport via vectoral Co-A coupling) (EC 6.2.1.3), no gene assigned.
- H2O + 3-Guanidinopropanoate -> Urea + beta-Alanine in the cytosol. 3-Guanidinopropanoate amidinopropionase (EC 3.5.3.17), no gene assigned.
- H2O + Glycerone-phosphate -> Phosphate + H+ + Glycerone in the cytosol. Glycerone phosphate phosphohydrolase (alkaline optimum) (EC 3.1.3.1), no gene assigned.
- 2 S + Dethiobiotin -> BIOT + H2S in the cytosol. Dethiobiotin:sulfur sulfurtransferase (EC 2.8.1.6), no gene assigned.
- ATP + H+ + BIOT + Apo-[acetyl-CoA carboxylase] -> PPi + AMP + Holo-[acetyl-CoA carboxylase] in the cytosol. Biotin:apo-[acetyl-CoA:carbondioxide ligase (ADP-forming)] ligase (EC 6.3.4.15), no gene assigned.
- Isobutyryl-CoA <-> Butyryl-CoA in the cytosol. 2-Methylpropanoyl-CoA CoA-carbonylmutase (EC 5.4.99.13), no gene assigned.
- H2O + sn-glycero-3-Phospho-1-inositol -> Glycerol-3-phosphate + L-Inositol in the cytosol. sn-Glycero-3-phospho-1-inositol glycerophosphohydrolase (EC 3.1.4.44, 3.1.4.46), no gene assigned.
- 5-10-Methylenetetrahydrofolate + FADH2 <-> FAD + 5-Methyltetrahydrofolate in the cytosol. 5-Methyltetrahyfrofolate:(acceptor) oxidoreductase (EC 1.5.1.20, 1.7.99.5), no gene assigned.
- H2O + Arylsulfate -> Sulfate + H+ + Phenol in the cytosol. Phenol sulfate sulfohydrolase (EC 3.1.6.1), no gene assigned.
- H2O + S-Ribosylhomocysteine -> D-Ribose + Homocysteine in the cytosol. S-(5-deoxy-D-ribos-5-yl)-L-homocysteine homocysteine-lyase (EC 4.4.1.21), no gene assigned.
- Citrate <-> Isocitrate in the cytosol. citrate hydro-lyase (EC 4.2.1.3), no gene assigned.
- Putrescine + Carbamoylphosphate -> Phosphate + 2 H+ + N-Carbamoylputrescine in the cytosol. Carbamoyl-phosphate:putrescine carbamoyltransferase (EC 2.1.3.6), no gene assigned.
- CELB <-> D-Glucosyl-D-mannose in the cytosol. Cellobiose 2-epimerase (EC 5.1.3.11), no gene assigned.
- H2O + Lactose-6-phosphate -> Phosphate + H+ + LACT in the cytosol. Lactose 6-phosphate galactohydrolase (EC 3.2.1.23), no gene assigned.
- H2O + LACT -> D-Glucose + Galactose in the cytosol. Lactose galactohydrolase (EC 3.2.1.108, 3.2.1.23), no gene assigned.
- Maltose + Maltohexaose <-> D-Glucose + Maltoheptaose in the cytosol. Amylomaltase (maltohexaose) (EC 2.4.1.25), no gene assigned.
- ATP + D-Glucose -> ADP + beta-D-Glucose 6-phosphate in the cytosol. Glucokinase (EC 2.7.1.2), no gene assigned.
- H2O + alpha-Methyl-D-glucoside <-> D-Glucose + Methanol in the cytosol. beta-glucosidase (methyl-alpha-D-glucoside) (EC 3.2.1.21), no gene assigned.
- H2O + beta-Methylglucoside <-> D-Glucose + Methanol in the cytosol. beta-glucosidase (EC 3.2.1.21), no gene assigned.
- H2O + Protein glutamate methyl ester <-> H+ + Methanol + Protein glutamate in the cytosol. Protein-L-glutamate-O4-methyl-ester acylhydrolase (EC 3.1.1.61), no gene assigned.
- S-Adenosyl-L-methionine + Protein glutamate -> S-Adenosyl-homocysteine + Protein glutamate methyl ester in the cytosol. S-Adenosyl-L-methionine:protein-L-glutamate O-methyltransferase (EC 2.1.1.80), no gene assigned.
- beta D-Galactose <-> Galactose in the cytosol. aldose-1-epimerase (EC 5.1.3.3), no gene assigned.
- NADH + H+ + 2-Butenoate -> NAD + Butyrate in the cytosol. butanoate:NAD+ delta2-oxidoreductase (EC 1.3.1.31), no gene assigned.
- H2O + N-Acetyl-O-acetylneuraminate -> Acetate + H+ + Neu5Ac in the cytosol. N-Acyl-O-acetylneuraminate O-acetylesterase (EC 3.1.1.53), no gene assigned.
- ATP + Streptomycin -> PPi + 3''-Adenylylstreptomycin in the cytosol. ATP:streptomycin 3''-adenylyltransferase (EC 2.7.7.47), no gene assigned.
- Phosphate + N-D-Ribosylpyrimidine <-> Pyrimidine + Ribose 1-phosphate in the cytosol. Pyrimidine-nucleoside:orthophosphate alpha-D-ribosyltransferase (EC 2.4.2.2), no gene assigned.
- Phosphate + H+ + Nebularine <-> Purine + Ribose 1-phosphate in the cytosol. Purine nucleoside:orthophosphate ribosyltransferase (EC 2.4.2.1), no gene assigned.
- NADPH + H+ + 5-Dehydroshikimate -> NADP + Shikimate in the cytosol. Shikimate:NADP+ 5-oxidoreductase (EC 1.1.1.25), no gene assigned.
- Succinate + Cystathionine <-> L-Cysteine + O-Succinyl-L-homoserine in the cytosol. O-Succinyl-L-homoserine succinate-lyase (adding cysteine) (EC 2.5.1.48, 4.2.99.9), no gene assigned.
- Glycine + H+ + L-Cysteine + D-Xylulose5-phosphate + O-Acetyl-L-homoserine -> 3 H2O + CO2 + NH3 + Pyruvate + Acetate + GABA + 4-Methyl-5--2-phosphoethyl-thiazole in the cytosol. thiazole phosphate synthesis (xylulose 5-phosphate), yeast-specific, no gene assigned.
- H2O + 3-Lysolecithin -> Carboxylic acid + H+ + Glycerophosphocholine in the cytosol. 2-Acyl-sn-glycero-3-phosphocholine acylhydrolase (EC 3.1.1.5), no gene assigned.
- H2O + Oleate -> (R)-10-Hydroxystearate in the cytosol. (R)-10-Hydroxystearate 10-hydro-lyase (EC 4.2.1.53), no gene assigned.
- H2O + D-O-Phosphoserine -> Phosphate + H+ + D-Serine in the cytosol. D-O-Phosphoserine phosphohydrolase (EC 3.1.3.3), no gene assigned.
- NADP + Scytalone -> NADPH + H+ + 1,3,6,8-Naphthalenetetrol in the cytosol. scytalone:NADP+ delta5-oxidoreductase (EC 1.1.1.252), no gene assigned.
- H2O + NAD + 2-Propyn-1-al -> NADH + 2 H+ + Propynoate in the cytosol. 2-Propyn-1-al:NAD+ oxidoreductase (EC 1.2.1.3), no gene assigned.
- dTDPglucose <-> dTDP-galactose in the cytosol. dTDPglucose 4-epimerase (EC 5.1.3.2), no gene assigned.
- 2-Oxo-3-hydroxyisovalerate -> ALCTT in the cytosol. 2-Acetolactate methylmutase (EC 5.4.99.3, 1.1.1.86), no gene assigned.
- H2O + 3'-Ribonucleotide -> Phosphate + H+ + Ribonucleoside in the cytosol. 3'-Ribonucleotide phosphohydrolase (EC 3.1.3.6), no gene assigned.
- (2R,3S)-2,3-Dimethylmalate <-> H2O + Dimethylmaleic acid in the cytosol. (2R,3S)-2,3-dimethylmalate hydro-lyase (dimethylmaleate-forming) (EC 4.2.1.85), no gene assigned.
- NADP + Vermelone -> NADPH + H+ + 1,3,8-Naphthalenertriol in the cytosol. Vermelone:NADP+ delta5-oxidoreductase (EC 1.1.1.252), no gene assigned.
- H2O + 2',3'-Cyclic nucleotide -> Nucleoside 3'-phosphate in the cytosol. Nucleoside-2',3'-cyclic-phosphate 3'-nucleotidohydrolase (EC 3.1.4.16), no gene assigned.
- H2O + Galactosylglycerol -> Glycerol + Galactose in the cytosol. Galactosylglycerol galactohydrolase (EC 3.2.1.23), no gene assigned.
- Glycerol -> H2O + Lactaldehyde in the cytosol. Glycerol hydro-lyase (EC 4.2.1.30), no gene assigned.
- NAD + (S,S)-2,3-Butanediol <-> NADH + H+ + (S)-Acetoin in the cytosol. (S,S)-Butane-2,3-diol:NAD+ oxidoreductase (EC 1.1.1.76), no gene assigned.
- H2O + Digalactosylceramide -> Galactose + Cerebroside in the cytosol. Digalactosylceramide galactohydrolase (EC 3.2.1.22), no gene assigned.
- H+ + L-Glutaminyl-peptide -> NH3 + 5-Oxoprolyl-peptide in the cytosol. L-Glutaminyl-peptide gamma-gluramyltransferase (cyclizing) (EC 2.3.2.5), no gene assigned.
- H2O + N-Acetylmuramoyl-Ala <-> L-Alanine + N-Acetyl-D-muramoate in the cytosol. N-Acetylmuramoyl-Ala amidohydrolase (EC 3.5.1.28), no gene assigned.
- H2O + N-Acetylmuramoyl-Ala <-> L-Alanine + N-Acetylmuramate in the cytosol. N-Acetylmuramoyl-Ala amidohydrolase (EC 3.5.1.28), no gene assigned.
- H2O + Globoside -> N-Acetyl-D-chondrosamine + Trihexosylceramide in the cytosol. Trihexosylceramide N-acetylhexosaminohydrolase (EC 3.2.1.52), no gene assigned.
- 3-Phospho-D-erythronate <-> H2O + Phosphoenol-4-deoxy-3-tetrulosonate in the cytosol. 3-Phospho-D-erythronate hydro-lyase (EC 4.2.1.11), no gene assigned.
- NADP + Phosphate + L-Glutamate1-semialdehyde <-> NADPH + L-Glutamyl 1-phosphate in the cytosol. (S)-4-Amino-5-oxopentanoate:NADP+ 5-oxidoreductase (EC 1.2.1.41), no gene assigned.
- H2O + Glycodeoxycholate <-> Glycine + Deoxycholate in the cytosol. Glycodeoxycholate amidohydrolase (EC 3.5.1.24), no gene assigned.
- Glycine + H+ + Lipoamide <-> CO2 + S-aminomethyldihydrolipoamide in the cytosol. glycine-cleavage complex (lipoamide), mitochondrial (EC 1.4.4.2), no gene assigned.
- Phosphate + Glycine + 2 H+ + trdrd -> H2O + NH3 + Acetylphosphate + trdox in the cytosol. acetyl-phosphate ammonia:thioredoxin disulfide (EC 1.21.4.2), no gene assigned.
- H2O + trdox + Peptide-L-methionine <-> trdrd + Peptide-L-methionine (S)-S-oxide in the cytosol. peptide-L-methionine:thioredoxin-disulfide S-oxidoreductase (EC 1.8.4.11), no gene assigned.
- APS + trdrd -> AMP + Sulfite + trdox in the cytosol. APSPTi (EC 1.8.4.10), no gene assigned.
- H2O + L-Methionine + trdox <-> trdrd + L-Methionine (S)-S-oxide in the cytosol. L-methionine:thioredoxin-disulfide S-oxidoreductase (EC 1.8.4.11, 1.8.4.13), no gene assigned.
- H2S2O3 + O-Acetyl-L-serine + trdrd -> Acetate + Sulfite + L-Cysteine + trdox in the cytosol. cysteine synthase (Thiosulfate) (EC 4.2.99.8, 2.5.1.47, 2.5.1.49), no gene assigned.
- H2O + trdox + Peptide-L-methionine <-> trdrd + Peptide-L-methionine (R)-S-oxide in the cytosol. peptide-methionine:thioredoxin-disulfide S-oxidoreductase (EC 1.8.4.12), no gene assigned.
- trdrd + Ribonucleoside diphosphate -> H2O + 2'-Deoxyribonucleoside diphosphate + trdox in the cytosol. 2'-Deoxyribonucleoside diphosphate:oxidized-thioredoxin (EC 1.17.4.1), no gene assigned.
- Ribonucleoside triphosphate + trdrd -> H2O + 2'-Deoxyribonucleoside triphosphate + trdox in the cytosol. 2'-Deoxyribonucleoside triphosphate:oxydized-thioredoxin (EC 1.17.4.2), no gene assigned.
- H2O + Taurodeoxycholate <-> Taurine + Deoxycholate in the cytosol. Taurodeoxycholate amidohydrolase (EC 3.5.1.24), no gene assigned.
- H2O + 1-Alkenylglycerophosphocholine -> H+ + Glycerophosphocholine + Alkenate in the cytosol. 1-(1-Alkenyl)-sn-glycero-3-phosphocholine acylhydrolase (EC 3.1.1.5), no gene assigned.
- H2O + ATP + Selenomethionine <-> Phosphate + PPi + Se-Adenosylselenomethionine in the cytosol. ATP:L-methione S-adenosyltransferase (EC 2.5.1.6), no gene assigned.
- NADPH + H+ + GDP-4-oxo-L-rhamnose -> NADP + GDP-L-rhamnose in the cytosol. dTDP-6-deoxy-L-mannose:NADP+ 4-oxidoreductase (EC 1.1.1.133), no gene assigned.
- NAD + 5beta-Cholestane-3alpha,7alpha,26-triol <-> NADH + H+ + 3alpha,7alpha-Dihydroxy-5beta-cholestan-26-al in the cytosol. rxn03282 (EC 1.1.1.1), no gene assigned.
- H2O + NAD + 3alpha,7alpha-Dihydroxy-5beta-cholestan-26-al -> NADH + 2 H+ + 3alpha,7alpha-Dihydroxy-5beta-cholestanate in the cytosol. 3alpha,7alpha-Dihydroxy-5beta-cholestan-26-al:NAD+ oxidoreductase (EC 1.2.1.3), no gene assigned.
- CoA + 3alpha,7alpha-Dihydroxy-5beta-24-oxocholestanoyl-CoA -> Propionyl-CoA + Chenodeoxyglycocholoyl-CoA in the cytosol. Propanoyl-CoA:acetyl-CoA C-acyltransferase (EC 2.3.1.16), no gene assigned.
- H2O + Se-Adenosylselenohomocysteine <-> Adenosine + Selenohomocysteine in the cytosol. Se-Adenosylselenohomocysteine hydrolase (EC 3.3.1.1), no gene assigned.
- 2 H2O + 4 H+ + Bilirubin-bisglucuronoside -> 2 Glucuronate + D-Urobilinogen in the cytosol. Bilirubin beta-diglucuronide glucuronosohydrolase (EC 3.2.1.31), no gene assigned.
- 2 H2O + 6 H+ + Bilirubin-bisglucuronoside + Donor <-> 2 Glucuronate + D-Urobilinogen + Oxidized donor in the cytosol. Bilirubin beta-diglucuronide glucuronosohydrolase (EC 1.-.-.-, 3.2.1.31), no gene assigned.
- ATP + NH3 + Undecaprenyl-diphospho-N-acetylmuramoyl--N-acetylglucosamine-L-ala-D-glu-meso-2-6-diaminopimeloyl-D-ala-D-ala -> ADP + Phosphate + H+ + Undecaprenyl-diphospho-N-acetylmuramoyl-(N-acetylglucosamine)-L-alanyl-D-glutaminyl-meso-2,6-diaminopimeloyl-D-alanyl-D-alanine in the cytosol. Undecaprenyl-diphospho-N-acetylmuramoyl-(N-acetylglucosamine)- (EC 6.3.1.2), no gene assigned.
- H2O + GA1 -> Galactose + GA2 in the cytosol. Gal-beta1->3GalNAc-beta1->4Gal-beta1->4Glc-beta1->1'Cer (EC 3.2.1.23), no gene assigned.
- H2O + GA2 -> N-Acetyl-D-chondrosamine + LacCer in the cytosol. beta-D-Galactosyl-1,4-beta-D-glucosylceramide (EC 3.2.1.52), no gene assigned.
- H2O + GQ1 -> Neu5Ac + GT1b in the cytosol. Acylneuraminyl hydrolase (EC 3.2.1.18), no gene assigned.
- H2O + GT1b -> Neu5Ac + GD1b in the cytosol. rxn03467 (EC 3.2.1.18), no gene assigned.
- HCN + Thioglycol <-> H+ + Ethanol + Thiocyanate in the cytosol. Mercaptoethanol:cyanide sulfurtransferase (EC 2.8.1.2), no gene assigned.
- trans-3-Chloro-2-propene-1-ol -> 2 H+ + 3-Chloroallyl aldehyde in the cytosol. rxn03548 (EC 1.1.1.1), no gene assigned.
- H2O + 3-Chloroallyl aldehyde -> 3 H+ + cis-3-Chloroacrylic acid in the cytosol. ADPglucose:sn-glycerol-3-phosphate 2-beta-D-glucosyltransferase (EC 1.2.1.3), no gene assigned.
- cis-3-Chloro-2-propene-1-ol -> 2 H+ + 3-Chloroallyl aldehyde in the cytosol. rxn03549 (EC 1.1.1.1), no gene assigned.
- H2O + 2-Hydroxy-5-methyl-cis,cis-muconic semialdehyde -> Formate + H+ + 2-Oxohex-trans-4-enoate in the cytosol. 2-Hydroxy-5-methyl-cis,cis-muconic semialdehyde formylhydrolase (EC 3.7.1.9), no gene assigned.
- H2O + Formyl-L-methionyl peptide <-> Formate + H+ + Methionyl peptide in the cytosol. Formyl-L-methionyl peptide amidohydrolase (EC 3.5.1.88), no gene assigned.
- Isopentenyldiphosphate + all-trans-Hexaprenyl diphosphate -> PPi + all-trans-Heptaprenyl diphosphate in the cytosol. trans-hexaprenyltranstransferase (EC 2.5.1.30), no gene assigned.
- Isopentenyldiphosphate + all-trans-Heptaprenyl diphosphate -> PPi + Farnesylfarnesylgeraniol in the cytosol. rxn12008 (EC 2.5.1.-), no gene assigned.
- Isopentenyldiphosphate + Farnesylfarnesylgeraniol -> PPi + Solanesyl diphosphate in the cytosol. (E)-octaprenyl-diphosphate:isopentenyl-diphosphate (EC 2.5.1.11), no gene assigned.
- Isopentenyldiphosphate + Solanesyl diphosphate -> PPi + all trans Decaprenyl diphosphate in the cytosol. (E)-nonaprenyl-diphosphate:isopentenyl-diphosphatenonaprenyltranstransferase (EC 2.5.1.-), no gene assigned.
- Isopentenyldiphosphate + all trans Decaprenyl diphosphate -> PPi + Bactoprenyl diphosphate in the cytosol. di-trans,poly-cis-decaprenyl-diphosphate:isopentenyl-diphosphate (EC 2.5.1.31), no gene assigned.
- Undecaprenyl-diphospho-N-acetylmuramoyl--N-acetylglucosamine-L-ala-D-glu-meso-2-6-diaminopimeloyl-D-ala-D-ala + two linked disacharide pentapeptide murein units (uncrosslinked, middle of chain) <-> Bactoprenyl diphosphate + three linked disacharide pentapeptide murein units (uncrosslinked, middle of chain) in the cytosol. murein polymerizing transglycosylase 2 (three linked units), no gene assigned.
- three linked disacharide pentapeptide murein units (uncrosslinked, middle of chain) <-> 2 D-Alanine + three disacharide linked murein units (pentapeptide crosslinked tetrapeptide (A2pm->D-ala) tetrapeptide corsslinked tetrapeptide (A2pm->D-ala)) (middle of chain) in the cytosol. murein crosslinking transpeptidase 1A:(A2pm->D-ala) (periplasm), no gene assigned.
- H2O + two disacharide linked murein units, pentapeptide crosslinked tetrapeptide (A2pm->D-ala) (middle of chain) <-> D-Alanine + two disacharide linked murein units, tetrapeptide corsslinked tetrapeptide (A2pm->D-ala) (middle of chain) in the cytosol. murein D,D-carboxypeptidase (murein5px4p) (periplasm) (EC 3.4.16.4), no gene assigned.
- H2O + three disacharide linked murein units (pentapeptide crosslinked tetrapeptide (A2pm->D-ala) tetrapeptide corsslinked tetrapeptide (A2pm->D-ala)) (middle of chain) <-> D-Alanine + three disacharide linked murein units (tetrapeptide crosslinked tetrapeptide (A2pm->D-ala) & tetrapeptide corsslinked tetrapeptide (A2pm->D-ala)) (middle of chain) in the cytosol. murein D,D-carboxypeptidase (murein5px4px4p) (periplasm) (EC 3.4.16.4), no gene assigned.
- H2O + two linked disacharide pentapeptide murein units (uncrosslinked, middle of chain) <-> D-Alanine + two linked disacharide pentapeptide and tetrapeptide murein units (uncrosslinked, middle of chain) in the cytosol. murein D,D-carboxypeptidase (murein5p5p) (periplasm) (EC 3.4.16.4), no gene assigned.
- H2O + two linked disacharide pentapeptide and tetrapeptide murein units (uncrosslinked, middle of chain) <-> D-Alanine + two linked disacharide tetrapeptide murein units (uncrosslinked, middle of chain) in the cytosol. murein D,D-carboxypeptidase (murein5p4p) (periplasm) (EC 3.4.16.4), no gene assigned.
- H2O + two linked disacharide pentapeptide and tripeptide murein units (uncrosslinked, middle of chain) <-> D-Alanine + two linked disacharide tetrapeptide and tripeptide murein units (uncrosslinked, middle of chain) in the cytosol. murein D,D-carboxypeptidase (murein5p3p) (periplasm) (EC 3.4.16.4), no gene assigned.
- H2O + two linked disacharide tetrapeptide and tripeptide murein units (uncrosslinked, middle of chain) <-> D-Alanine + two linked disacharide tripeptide murein units (uncrosslinked, middle of chain) in the cytosol. murein L,D-carboxypeptidase (murein4p3p) (periplasm) (EC 3.4.17.13), no gene assigned.
- H2O + two disacharide linked murein units, pentapeptide crosslinked tetrapeptide (A2pm->D-ala) (middle of chain) <-> two linked disacharide pentapeptide and tetrapeptide murein units (uncrosslinked, middle of chain) in the cytosol. murein D,D-endopeptidase (murein5px4p) (periplasm), no gene assigned.
- NADH + 2 O2 + 2 NO -> NAD + H+ + 2 Nitrate in the cytosol. nitric oxide, NAD(P)H2:oxygen oxidoreductase (EC 1.14.12.17), no gene assigned.
- 2 H+ + 2 Cytochrome c2+ + Nitrate -> H2O + Nitrite + 2 Cytochrome c3+ in the cytosol. Nitrite:(acceptor) oxidoreductase (EC 1.7.99.4), no gene assigned.
- NADPH + 2 O2 + 2 NO -> NADP + H+ + 2 Nitrate in the cytosol. nitric oxide, NADPH2:oxygen oxidoreductase (EC 1.14.12.17), no gene assigned.
- NADPH + H+ + GDP-4-keto-6-L-deoxygalactose -> NADP + GDP-L-fucose in the cytosol. rxn04866 (EC 1.1.1.271), no gene assigned.
- NADH + H+ + L-Sorbose -> NAD + L-Iditol in the cytosol. L-iditol:NAD+ 2-oxidoreductase (EC 1.1.1.14), no gene assigned.
- NADH + NH3 + Oxaloacetate + H+ -> H2O + NAD + L-Aspartate in the cytosol. L-aspartate:NAD+ oxidoreductase (deaminating) (EC 1.4.1.21), no gene assigned.
- NADPH + NH3 + Oxaloacetate + H+ -> H2O + NADP + L-Aspartate in the cytosol. L-aspartate:NADP+ oxidoreductase (deaminating) (EC 1.4.1.21), no gene assigned.
- NADPH + H+ + CoA-disulfide -> NADP + 2 CoA in the cytosol. CoA:NADP+ oxidoreductase (EC 1.8.1.14), no gene assigned.
- H2O + 5'-Ribonucleotide -> Phosphate + H+ + Ribonucleoside in the cytosol. 5'-ribonucleotide phosphohydrolase (EC 3.1.3.5), no gene assigned.
- O2 + D-Tryptophan -> N-Formyl-D-kynurenine in the cytosol. D-tryptophan:oxygen 2,3-oxidoreductase (decyclizing) (EC 1.13.11.52), no gene assigned.
- ATP + CoA + H+ + fa1 -> PPi + AMP + fa1coa in the cytosol. FACOAL140(ISO) (EC 6.2.1.3), no gene assigned.
- ATP + CoA + H+ + fa4 -> PPi + AMP + fa4coa in the cytosol. FACOAL150(anteiso) (EC 6.2.1.3), no gene assigned.
- ATP + CoA + H+ + fa3 -> PPi + AMP + fa3coa in the cytosol. FACOAL150(ISO) (EC 6.2.1.3), no gene assigned.
- ATP + CoA + H+ + fa6 -> PPi + AMP + fa6coa in the cytosol. FACOAL160(ISO) (EC 6.2.1.3), no gene assigned.
- ATP + CoA + H+ + fa12 -> PPi + AMP + fa12coa in the cytosol. FACOAL170(anteiso) (EC 6.2.1.3), no gene assigned.
- ATP + CoA + H+ + fa11 -> PPi + AMP + fa11coa in the cytosol. FACOAL170(ISO) (EC 6.2.1.3), no gene assigned.
- H2O2 + 2 Cl- + 2 RH <-> 2 H2O + 2 RCl in the cytosol. Chloride:hydrogen-peroxide oxidoreductase (EC 1.11.1.10), no gene assigned.
- H2O2 + Cl- + RH <-> 2 H2O + RCl in the cytosol. chloride:hydrogen-peroxide oxidoreductase (EC 1.11.1.10), no gene assigned.
- H2O + NAD + RCHO -> NADH + Carboxylic acid + 2 H+ in the cytosol. Aldehyde:NAD+ oxidoreductase (EC 1.2.1.3), no gene assigned.
- H2O + Acyl phosphate -> Phosphate + Carboxylic acid + 2 H+ in the cytosol. Acyl phosphate phosphohydrolase (EC 3.6.1.7), no gene assigned.
- H2O + 3-Acylpyruvate -> Pyruvate + Carboxylic acid + H+ in the cytosol. 3-Acylpyruvate acylhydrolase (EC 3.7.1.5), no gene assigned.
- NADH + H+ + Ketone -> NAD + Secondary alcohol in the cytosol. Secondary_alcohol:NAD+ oxidoreductase (EC 1.1.1.1), no gene assigned.
- NADPH + H+ + RCHO -> NADP + 1-Alcohol in the cytosol. primary_alcohol:NADP+ oxidoreductase (EC 1.1.1.2, 1.1.1.71), no gene assigned.
- H2O + 1-Haloalkane <-> H+ + 1-Alcohol + Halide in the cytosol. 1-Haloalkane halidohydrolase (EC 3.8.1.5), no gene assigned.
- H2O + (S)-2-Haloacid <-> 2 H+ + Halide + (R)-2-Hydroxyacid in the cytosol. (S)-2-haloacid halidohydrolase (EC 3.8.1.2, 3.8.1.10), no gene assigned.
- H2O + Phosphate monoester -> Phosphate + Alcohol + H+ in the cytosol. Orthophosphoric-monoester phosphohydrolase (alkaline optimum) (EC 3.1.3.1, 3.1.3.2), no gene assigned.
- 2 S-Adenosyl-L-methionine + S + Dethiobiotin -> 2 L-Methionine + BIOT + 2 5'-Deoxyadenosine in the cytosol. Dethiobiotin:sulfur sulfurtransferase (EC 2.8.1.6), no gene assigned.
- S-Adenosyl-L-methionine + Dihydroflavodoxin + [Formate C-acetyltransferase]-glycine <-> L-Methionine + 5'-Deoxyadenosine + Flavodoxin semiquinone + [Formate C-acetyltransferase]-glycin-2-yl radical in the cytosol. Formate acetyltransferase-glycine (EC 1.97.1.4), no gene assigned.
- 2 NADH + H+ + L-Histidine -> H2O + 2 NAD + L-Histidinal in the cytosol. L-Histidinal:NAD+ oxidoreductase (EC 1.1.1.23), no gene assigned.
- 2 H2O + Lecithin -> 2 Carboxylic acid + 2 H+ + Glycerophosphocholine in the cytosol. 2-Lysophosphatidylcholine acylhydrolase (EC 3.1.1.5), no gene assigned.
- O2 + (S)-2-Hydroxyacid -> H2O2 + 2-Oxo acid in the cytosol. (S)-2-Hydroxy-acid:oxygen 2-oxidoreductase (EC 1.1.3.15), no gene assigned.
- NADH + NH3 + 2-Oxo acid -> H2O + NAD + alpha-Amino acid in the cytosol. rxn05778 (EC 1.4.1.1, 1.4.1.2, 1.4.1.3, 1.4.1.4, 1.4.1.5, 1.4.1.7, 1.4.1.8, 1.4.1.9, 1.4.1.10, 1.4.1.12, 1.4.1.15, 1.4.1.19, 1.4.1.20), no gene assigned.
- NADPH + NH3 + 2-Oxo acid -> H2O + NADP + alpha-Amino acid in the cytosol. rxn05779 (EC 1.4.1.1, 1.4.1.2, 1.4.1.3, 1.4.1.4, 1.4.1.5, 1.4.1.7, 1.4.1.8, 1.4.1.9, 1.4.1.10, 1.4.1.12, 1.4.1.15, 1.4.1.19, 1.4.1.20), no gene assigned.
- H2O + Triglyceride -> Carboxylic acid + H+ + 1,2-Diacyl-sn-glycerol in the cytosol. triacylglycerol acylhydrolase (EC 3.1.1.3, 3.1.1.34, 3.1.1.79), no gene assigned.
- H2O + 1,2-Diacyl-sn-glycerol -> Carboxylic acid + H+ + 2-Glyceride in the cytosol. 1,2-Diacyl-sn-glycerol acylhydrolase (EC 3.1.1.3), no gene assigned.
- NADH + H+ + trans-2,3-Dehydroacyl-[acyl-carrier protein] -> NAD + Acyl-[acyl-carrier protein] in the cytosol. acyl-[acyl-carrier-protein]:NAD+ oxidoreductase (EC 1.3.1.9), no gene assigned.
- NADH + H+ + Q -> NAD + QH2 in the cytosol. NADH:ubiquinone oxidoreductase (EC 1.6.5.3), no gene assigned.
- H2O + Protein glutamine -> NH3 + Protein glutamate in the cytosol. Protein glutamine amidohydrolase (EC 3.5.1.44), no gene assigned.
- S-Adenosyl-L-methionine + DNA adenine -> S-Adenosyl-homocysteine + H+ + DNA 6-methylaminopurine in the cytosol. rxn06285 (EC 2.1.1.72), no gene assigned.
- S-Adenosyl-L-methionine + DNA cytosine -> S-Adenosyl-homocysteine + H+ + DNA N4-methylcytosine in the cytosol. S-Adenosyl-L-methionine:DNA-cytosine N-methyltransferase (EC 2.1.1.113), no gene assigned.
- tRNA uridine -> tRNA pseudouridine in the cytosol. tRNA-uridine uracilmutase (EC 5.4.99.12), no gene assigned.
- H2O + alpha-L-Fucoside -> Alcohol + L-Fucose in the cytosol. alpha-L-fucoside fucohydrolase (EC 3.2.1.51), no gene assigned.
- (R)-3-Hydroxyacyl-CoA <-> H2O + cis-2,3-Dehydroacyl-CoA in the cytosol. (3R)-3-Hydroxyacyl-CoA hydro-lyase (EC 4.2.1.17), no gene assigned.
- H2O + ADP-D-ribosyl-[dinitrogen reductase] <-> ADP-D-ribose + [Dinitrogen reductase] in the cytosol. ADP-D-ribosyl-[dinitrogen reductase] ADPribosylhydrolase (EC 3.2.2.24), no gene assigned.
- H2O + GM3 -> Neu5Ac + LacCer in the cytosol. rxn06394 (EC 3.2.1.18), no gene assigned.
- 5-10-Methylenetetrahydrofolate + FADH2 + tRNA UpsiC -> FAD + Tetrahydrofolate + tRNA TpsiC in the cytosol. 5,10-Methylenetetrahydrofolate:tRNA-UpsiC (EC 2.1.1.74), no gene assigned.
- Base Q + tRNA guanine -> H+ + Guanine + tRNA queuine in the cytosol. tRNA-guanine:queuine tRNA-ribosyltransferase (EC 2.4.2.29), no gene assigned.
- H2O + Monocarboxylic acid amide -> NH3 + Carboxylic acid in the cytosol. Monocarboxylic acid amide amidohydrolase (EC 3.5.1.4), no gene assigned.
- NAD + Protein dithiol -> NADH + H+ + Protein disulfide in the cytosol. NADH:protein-disulfide oxidoreductase (EC 1.8.1.8), no gene assigned.
- NADP + Protein dithiol <-> NADPH + H+ + Protein disulfide in the cytosol. NADPH:protein-disulfide oxidoreductase (EC 1.8.1.8), no gene assigned.
- UDP-glucose + (Glycerophosphate)n <-> UDP + alpha-D-Glucosylpoly(glycerol phosphate) in the cytosol. UDPglucose:poly(glycerol-phosphate) alpha-D-glucosyltransferase (EC 2.4.1.52), no gene assigned.
- H2O + S-(2-Hydroxyacyl)glutathione -> GSH + 2-Hydroxy carboxylate in the cytosol. S-(2-Hydroxyacyl)glutathione hydrolase (EC 3.1.2.6), no gene assigned.
- 2 GSH + 2 H+ + Arsenate <-> H2O + Oxidized glutathione + Arsenite in the cytosol. arsenate reductase (EC 1.20.4.1), no gene assigned.
- H2O + N-Substituted aminoacyl-tRNA -> H+ + tRNA + N-Substituted amino acid in the cytosol. Aminoacyl-tRNA aminoacylhydrolase (EC 3.1.1.29), no gene assigned.
- H2O + DGDG -> Galactose + MGDG in the cytosol. Digalactosyl-diacylglycerol galactohydrolase (EC 3.2.1.22), no gene assigned.
- H2O + GD1a -> Neu5Ac + GM1 in the cytosol. rxn06760 (EC 3.2.1.18), no gene assigned.
- H2O + GM1 -> Galactose + GM2 in the cytosol. D-Galactosyl-N-acetyl-D-galactosaminyl-(N-acetylneuraminyl)-D- (EC 3.2.1.23), no gene assigned.
- H2O + GM2 -> Neu5Ac + GA2 in the cytosol. rxn06752 (EC 3.2.1.18), no gene assigned.
- H2O + Cyanoglycoside -> D-Glucose + Cyanohydrin in the cytosol. Cyanoglycoside glucohydrolase (EC 3.2.1.21), no gene assigned.
- UDP-glucose + 1,2-Diacyl-3-O-(alpha-D-glucopyranosyl)-sn-glycerol <-> UDP + Glcalpha1->2Glcalpha1->3acyl2Gro in the cytosol. UDP-glucose:1,2-diacyl-3-O-(alpha-D-glucopyranosyl)-sn-glycerol (EC 2.4.1.208), no gene assigned.
- cis-3-Chloro-2-propene-1-ol -> 2 H+ + cis-3-Chloroallyl aldehyde in the cytosol. rxn06889 (EC 1.1.1.1), no gene assigned.
- 2 H+ + O2- + Reduced rubredoxin <-> H2O2 + Oxidized rubredoxin in the cytosol. rubredoxin:superoxide oxidoreductase (EC 1.15.1.2), no gene assigned.
- H2O + H+ + N-Carbamoyl-L-amino acid <-> CO2 + NH3 + L-Amino acid in the cytosol. N-carbamoyl-L-amino acid amidohydrolase (EC 3.5.1.87), no gene assigned.
- H2O + Amide -> NH3 + Carboxylic acid in the cytosol. rxn07056 (EC 3.5.1.1, 3.5.1.2, 3.5.1.3, 3.5.1.4, 3.5.1.5, 3.5.1.6, 3.5.1.12, 3.5.1.19, 3.5.1.20, 3.5.1.29, 3.5.1.30, 3.5.1.35, 3.5.1.38, 3.5.1.42, 3.5.1.43, 3.5.1.44), no gene assigned.
- NH3 + Amide -> H2O + H+ + Amidines in the cytosol. rxn07059 (EC 3.5.3.5, 3.5.3.6, 3.5.3.9, 3.5.3.12, 3.5.3.13), no gene assigned.
- NADH + H+ + Chinone -> NAD + Quinol in the cytosol. NADH:quinone oxidoreductase (EC 1.6.5.2), no gene assigned.
- AMP + Riboflavin cyclic-4',5'-phosphate -> FAD in the cytosol. FAD AMP-lyase (cyclic-FMN-forming) (EC 4.6.1.15), no gene assigned.
- 2 GTP <-> 2 PPi + cdiGMP in the cytosol. rxn07846 (EC 4.6.1.-), no gene assigned.
- H2O + cdiGMP <-> 5'-Phosphoguanylyl(3'->5')guanosine in the cytosol. cyclic bis(3->5')diguanylate 3-guanylylhydrolase (EC 3.1.4.52), no gene assigned.
- NADPH + H+ + 3-oxo-cis-dodec-5-enoyl-[acyl-carrier protein] -> NADP + (R)-3-hydroxy-cis-dodec-5-enoyl-[acyl-carrier protein] in the cytosol. 3-oxoacyl-[acyl-carrier-protein] reductase (n-C12:1) (EC 1.1.1.100), no gene assigned.
- NADPH + H+ + 3-oxo-cis-myristol-7-eoyl-[acyl-carrier protein] -> NADP + (R)-3-hydroxy-cis-myristol-7-eoyl-[acyl-carrier protein] in the cytosol. 3-oxoacyl-[acyl-carrier-protein] reductase (n-C14:1) (EC 1.1.1.100), no gene assigned.
- NADPH + H+ + 3-oxo-cis-palm-9-eoyl-[acyl-carrier protein] -> NADP + (R)-3-hydroxy-cis-palm-9-eoyl-[acyl-carrier protein] in the cytosol. 3-oxoacyl-[acyl-carrier-protein] reductase (n-C16:1) (EC 1.1.1.100), no gene assigned.
- NADPH + H+ + 3-Oxooctadecanoyl-[acyl-carrier protein] -> NADP + R-3-Hydroxyoctadecanoyl-acyl-carrierprotein- in the cytosol. 3-oxoacyl-[acyl-carrier-protein] reductase (n-C18:0) (EC 1.1.1.100), no gene assigned.
- NADPH + H+ + 3-oxo-cis-vacc-11-enoyl-[acyl-carrier protein] -> NADP + (R)-3-hydroxy-cis-vacc-11-enoyl-[acyl-carrier protein] in the cytosol. 3-oxoacyl-[acyl-carrier-protein] reductase (n-C18:1) (EC 1.1.1.100), no gene assigned.
- NADPH + H+ + Acetoacetyl-ACP -> NADP + (R)-3-Hydroxyacyl-[acyl-carrier protein] in the cytosol. 3-oxoacyl-[acyl-carrier-protein] reductase (n-C4:0) (EC 1.1.1.100), no gene assigned.
- S-Adenosyl-L-methionine + S + Dethiobiotin -> L-Methionine + H+ + BIOT + 5'-Deoxyadenosine in the cytosol. Biotin synthase (EC 2.8.1.6), no gene assigned.
- ATP + 1,2-Diacyl-sn-glycerol didodecanoyl -> ADP + 1,2-didodecanoyl-sn-glycerol 3-phosphate in the cytosol. diacylglycerol kinase (n-C12:0) (EC 2.7.1.107), no gene assigned.
- ATP + 1,2-Diacyl-sn-glycerol ditetradecanoyl -> ADP + 1,2-ditetradecanoyl-sn-glycerol 3-phosphate in the cytosol. diacylglycerol kinase (n-C14:0) (EC 2.7.1.107), no gene assigned.
- ATP + 1,2-Diacyl-sn-glycerol ditetradec-7-enoyl -> ADP + 1,2-ditetradec-7-enoyl-sn-glycerol 3-phosphate in the cytosol. diacylglycerol kinase (n-C14:1) (EC 2.7.1.107), no gene assigned.
- ATP + 1,2-Diacyl-sn-glycerol dihexadecanoyl -> ADP + 1,2-dihexadecanoyl-sn-glycerol 3-phosphate in the cytosol. diacylglycerol kinase (n-C16:0) (EC 2.7.1.107), no gene assigned.